Organism: Pseudooceanicola marinus. Proteins placed by automatic annotation (unreviewed entries).

Sub-pathway: heme A from heme O
Step 1 of 1: heme a synthase (EC 1.17.99.9). Genes: ctaA (PSM7751_03944, A0A1X7A7N1)
  Fe(II)-heme o + 2 A + H2O = Fe(II)-heme a + 2 AH2 [RHEA:63388]

Pathway: heme A biosynthesis (porphyrin-containing compound metabolism) in Pseudooceanicola marinus.
